One subsystem of AGORA2 Leptotrichia wadei F0279, a genome-scale metabolic model of Leptotrichia wadei F0279, version 2.01: 3 reactions and 5 genes.
Reactions are grouped by the subsystem they have in other AGORA2 strains.

1. R R butanediol dehydrogenase, EC 1.1.1.4
   R R 2 3 Butanediol + NAD+ <=> (R)-Acetoin + H+ + NADH  (cytoplasm)
   Genes: HMPREF9015_RS07395
   MetaNetX MNXR79587

2. acetoin dehydrogenase complex, EC 2.3.1.190
   (R)-Acetoin + CoA + NAD+ <=> Acetaldehyde + Acetyl-CoA + H+ + NADH  (cytoplasm)
   Genes: HMPREF9015_RS06255 and HMPREF9015_RS06250 and HMPREF9015_RS06265 and HMPREF9015_RS06260
   MetaNetX MNXR9077

3. (S,S)-Butane-2,3-diol:NAD+ oxidoreductase, EC 1.1.1.76
   (S,S)-2,3-Butanediol + NAD+ <=> (S)-Acetoin + H+ + NADH  (cytoplasm)
   Genes: HMPREF9015_RS07395
   MetaNetX MNXR7182

Subsystem: Butanoate metabolism